Alanine, aspartate and glutamate metabolism in Slackia isoflavoniconvertens (metagenomic species pangenome msp_0794)
Subsystem of Gut microbiome atlas model msp_0794, a genome-scale metabolic model of Slackia isoflavoniconvertens (metagenomic species pangenome msp_0794). It holds 13 reactions.
The model file names no subsystems; reactions are grouped by the subsystem or pathway that their identifiers have in BiGG, VMH, KEGG or MetaCyc, so a group may be only a fragment of its pathway.

- NADPH + NH3 + 2-Oxoglutarate + H+ => H2O + NADP + L-Glutamate in the cytosol. L-Glutamate:NADP+ oxidoreductase (deaminating) (EC 1.4.1.3, 1.4.1.4), no gene assigned.
- ATP + NH3 + L-Glutamate => ADP + Phosphate + L-Glutamine + H+ in the cytosol. L-Glutamate:ammonia ligase (ADP-forming) (EC 6.3.1.2), no gene assigned.
- NADPH + 2-Oxoglutarate + L-Glutamine + H+ => NADP + 2 L-Glutamate in the cytosol. L-Glutamate:NADP+ oxidoreductase (transaminating) (EC 1.4.1.13), no gene assigned.
- 2-Oxoglutarate + L-Alanine <=> Pyruvate + L-Glutamate in the cytosol. L-Alanine:2-oxoglutarate aminotransferase (EC 2.6.1.2), no gene assigned.
- 2-Oxoglutarate + L-Aspartate <=> L-Glutamate + Oxaloacetate in the cytosol. L-Aspartate:2-oxoglutarate aminotransferase (EC 2.6.1.1), no gene assigned.
- 2-Oxoglutarate + GABA <=> L-Glutamate + 4-Oxobutanoate in the cytosol. 4-Aminobutanoate:2-oxoglutarate aminotransferase (EC 2.6.1.19), no gene assigned.
- H2O + L-Glutamine => NH3 + L-Glutamate in the cytosol. L-Glutamine amidohydrolase (EC 3.5.1.2, 3.5.1.38, 6.3.5.5), no gene assigned.
- H2O + ATP + L-Aspartate + L-Glutamine => PPi + AMP + L-Glutamate + L-Asparagine in the cytosol. L-aspartate:L-glutamine amido-ligase (AMP-forming) (EC 6.3.5.4), no gene assigned.
- L-Glutamine + D-fructose-6-phosphate => L-Glutamate + D-Glucosamine phosphate in the cytosol. L-Glutamine:D-fructose-6-phosphate aminotransferase (hexose (EC 2.6.1.16), no gene assigned.
- H2O + O2 + L-Aspartate => NH3 + H2O2 + Oxaloacetate in the cytosol. L-Aspartic acid:oxygen oxidoreductase (deaminating) (EC 1.4.3.2, 1.4.3.16), no gene assigned.
- L-Aspartate <=> D-Aspartate in the cytosol. L-Aspartate racemase (EC 5.1.1.13), no gene assigned.
- ATP + L-Aspartate + Citrulline <=> PPi + AMP + L-Argininosuccinate in the cytosol. L-Citrulline:L-aspartate ligase (AMP-forming) (EC 6.3.4.5), no gene assigned.
- L-Argininosuccinate => L-Arginine + Fumarate in the cytosol. N-(L-Argininosuccinate) arginie-lyase (EC 4.3.2.1), no gene assigned.